A KEGG organism pathway
Organism: Flavobacterium commune (Prokaryotes > Bacteria > Bacteroidota > Flavobacterium)
Derived from the reference map by orthology, which does not show that the pathway is active here.

Reaction sequence 1
(1) Phosphoenolpyruvate + CO2 => Oxaloacetate. Orthophosphate + Oxaloacetate <=> H2O + Phosphoenolpyruvate + CO2 (R00345, EC 4.1.1.31). Catalysed by phosphoenolpyruvate carboxylase: BIW12_14225.
(2) Oxaloacetate => (S)-Malate. (S)-Malate + NAD+ <=> Oxaloacetate + NADH + H+ (R00342, EC 1.1.1.37). Catalysed by malate dehydrogenase: BIW12_11435.

Reaction sequence 2 (genes listed for only part of it)
(1) CO2 + D-Ribulose 1,5-bisphosphate => 3-Phospho-D-glycerate. Reaction R00024. No gene is listed for this step.
(2) 3-Phospho-D-glycerate => 3-Phospho-D-glyceroyl phosphate. ATP + 3-Phospho-D-glycerate <=> ADP + 3-Phospho-D-glyceroyl phosphate (R01512, EC 2.7.2.3). Catalysed by phosphoglycerate kinase: BIW12_06910.
(3) 3-Phospho-D-glyceroyl phosphate => D-Glyceraldehyde 3-phosphate. D-Glyceraldehyde 3-phosphate + Orthophosphate + NAD+ <=> 3-Phospho-D-glyceroyl phosphate + NADH + H+ (R01061, EC 1.2.1.12). Catalysed by glyceraldehyde 3-phosphate dehydrogenase (phosphorylating): BIW12_11725, BIW12_15110.
(4) D-Glyceraldehyde 3-phosphate <=> Glycerone phosphate (R01015, EC 5.3.1.1). Catalysed by triosephosphate isomerase (TIM): BIW12_15345.
(5) D-Glyceraldehyde 3-phosphate + Glycerone phosphate => D-Fructose 1,6-bisphosphate. D-Fructose 1,6-bisphosphate <=> Glycerone phosphate + D-Glyceraldehyde 3-phosphate (R01068, EC 4.1.2.13). Catalysed by fructose-bisphosphate aldolase, class II: BIW12_04240.
(6) D-Fructose 1,6-bisphosphate => D-Fructose 6-phosphate. D-Fructose 1,6-bisphosphate + H2O <=> D-Fructose 6-phosphate + Orthophosphate (R00762, EC 3.1.3.11). Catalysed by fructose-1,6-bisphosphatase I: BIW12_08060.
(7) D-Fructose 6-phosphate + D-Glyceraldehyde 3-phosphate <=> D-Erythrose 4-phosphate + D-Xylulose 5-phosphate (R01067, EC 2.2.1.1). Catalysed by transketolase: BIW12_02515, BIW12_02520, BIW12_10465, BIW12_10470, BIW12_14895, BIW12_14900.
(8) D-Erythrose 4-phosphate + Glycerone phosphate => Sedoheptulose 1,7-bisphosphate. Sedoheptulose 1,7-bisphosphate <=> Glycerone phosphate + D-Erythrose 4-phosphate (R01829, EC 4.1.2.13). Catalysed by fructose-bisphosphate aldolase, class II: BIW12_04240.
(9) From the product of step 7: D-Erythrose 4-phosphate + D-Fructose 6-phosphate => Sedoheptulose 7-phosphate + D-Glyceraldehyde 3-phosphate. Sedoheptulose 7-phosphate + D-Glyceraldehyde 3-phosphate <=> D-Erythrose 4-phosphate + D-Fructose 6-phosphate (R08575, EC 2.2.1.2). Catalysed by transaldolase: BIW12_14985.
(10) From the product of step 8: Sedoheptulose 1,7-bisphosphate => Sedoheptulose 7-phosphate. Reaction R01845. No gene is listed for this step.
(11) Sedoheptulose 7-phosphate + D-Glyceraldehyde 3-phosphate <=> D-Ribose 5-phosphate + D-Xylulose 5-phosphate (R01641, EC 2.2.1.1). Catalysed by transketolase: BIW12_02515, BIW12_02520, BIW12_10465, BIW12_10470, BIW12_14895, BIW12_14900.
(12) D-Ribose 5-phosphate <=> D-Ribulose 5-phosphate (R01056, EC 5.3.1.6). Catalysed by ribose 5-phosphate isomerase A: BIW12_09120.
(13) From the product of step 11: D-Xylulose 5-phosphate => D-Ribulose 5-phosphate. D-Ribulose 5-phosphate <=> D-Xylulose 5-phosphate (R01529, EC 5.1.3.1). Catalysed by ribulose-phosphate 3-epimerase: BIW12_09845.
(14) D-Ribulose 5-phosphate => D-Ribulose 1,5-bisphosphate. Reaction R01523. No gene is listed for this step.

Further reactions
  Oxaloacetate => Phosphoenolpyruvate. ATP + Oxaloacetate <=> ADP + Phosphoenolpyruvate + CO2 (R00341, EC 4.1.1.49). Catalysed by phosphoenolpyruvate carboxykinase (ATP): BIW12_08705.
  (S)-Malate <=> Pyruvate + CO2. (S)-Malate + NADP+ <=> Pyruvate + CO2 + NADPH + H+ (R00216, EC 1.1.1.40). Catalysed by malate dehydrogenase (oxaloacetate-decarboxylating)(NADP+): BIW12_13530.

Other genes on the map
  BIW12_06515: ribose 5-phosphate isomerase

The pathway described above: Carbon fixation in photosynthetic organisms - Flavobacterium commune
KEGG pathway fcm00710
Class: Metabolism > Energy metabolism

Modules complete in this genome
  CAM (Crassulacean acid metabolism), dark (M00168)
